A KEGG organism pathway
Organism: Desulfurivibrio alkaliphilus (Prokaryotes > Bacteria > Thermodesulfobacteriota > Desulfurivibrio)
The steps and any description are KEGG's general ones. This genome's genes are matched to them by orthology.

Reactions
UDP-glucose <=> UDP-glucuronate. UDP-glucose + H2O + 2 NAD+ <=> UDP-glucuronate + 2 NADH + 2 H+ (R00286, EC 1.1.1.22). Catalysed by UDPglucose 6-dehydrogenase: DaAHT2_1793, DaAHT2_1833, DaAHT2_1825.
D-Glucose 1-phosphate => UDP-glucose. UTP + D-Glucose 1-phosphate <=> Diphosphate + UDP-glucose (R00289, EC 2.7.7.9). Catalysed by UTP--glucose-1-phosphate uridylyltransferase: DaAHT2_0367.
D-Ribulose 5-phosphate <=> D-Xylulose 5-phosphate (R01529, EC 5.1.3.1). Catalysed by ribulose-phosphate 3-epimerase: DaAHT2_1975.

This pathway is Pentose and glucuronate interconversions - Desulfurivibrio alkaliphilus.
KEGG pathway dak00040
Class: Metabolism > Carbohydrate metabolism
